A KEGG organism pathway
Organism: Klebsiella oxytoca KONIH1 (Prokaryotes > Bacteria > Enterobacteria > Klebsiella)
The steps and any description are KEGG's general ones. This genome's genes are matched to them by orthology.

## Reaction sequence 1
(1) 5-Phospho-alpha-D-ribose 1-diphosphate <=> 1-(5-Phospho-D-ribosyl)-ATP. 1-(5-Phospho-D-ribosyl)-ATP + Diphosphate <=> ATP + 5-Phospho-alpha-D-ribose 1-diphosphate (R01071, EC 2.4.2.17). Catalysed by ATP phosphoribosyltransferase: hisG (KONIH1_19360).
(2) 1-(5-Phospho-D-ribosyl)-ATP => Phosphoribosyl-AMP. 1-(5-Phospho-D-ribosyl)-ATP + H2O <=> Phosphoribosyl-AMP + Diphosphate (R04035, EC 3.6.1.31). Catalysed by phosphoribosyl-AMP cyclohydrolase / phosphoribosyl-ATP pyrophosphohydrolase: KONIH1_19395.
(3) Phosphoribosyl-AMP => 5-(5-Phospho-D-ribosylaminoformimino)-1-(5-phosphoribosyl)-imidazole-4-carboxamide. Phosphoribosyl-AMP + H2O <=> 5-(5-Phospho-D-ribosylaminoformimino)-1-(5-phosphoribosyl)-imidazole-4-carboxamide (R04037, EC 3.5.4.19). Catalysed by phosphoribosyl-AMP cyclohydrolase / phosphoribosyl-ATP pyrophosphohydrolase: KONIH1_19395.
(4) 5-(5-Phospho-D-ribosylaminoformimino)-1-(5-phosphoribosyl)-imidazole-4-carboxamide <=> N-(5'-Phospho-D-1'-ribulosylformimino)-5-amino-1-(5''-phospho-D-ribosyl)-4-imidazolecarboxamide (R04640, EC 5.3.1.16). Catalysed by phosphoribosylformimino-5-aminoimidazole carboxamide ribotide isomerase: KONIH1_19385.
(5) N-(5'-Phospho-D-1'-ribulosylformimino)-5-amino-1-(5''-phospho-D-ribosyl)-4-imidazolecarboxamide => D-erythro-1-(Imidazol-4-yl)glycerol 3-phosphate. N-(5'-Phospho-D-1'-ribulosylformimino)-5-amino-1-(5''-phospho-D-ribosyl)-4-imidazolecarboxamide + L-Glutamine <=> D-erythro-1-(Imidazol-4-yl)glycerol 3-phosphate + 1-(5'-Phosphoribosyl)-5-amino-4-imidazolecarboxamide + L-Glutamate (R04558, EC 4.3.2.10). Catalysed by imidazole glycerol-phosphate synthase subunit HisF: KONIH1_19390; imidazole glycerol-phosphate synthase subunit HisH: hisH (KONIH1_19380).
(6) D-erythro-1-(Imidazol-4-yl)glycerol 3-phosphate => 3-(Imidazol-4-yl)-2-oxopropyl phosphate. D-erythro-1-(Imidazol-4-yl)glycerol 3-phosphate <=> 3-(Imidazol-4-yl)-2-oxopropyl phosphate + H2O (R03457, EC 4.2.1.19). Catalysed by imidazoleglycerol-phosphate dehydratase / histidinol-phosphatase: KONIH1_19375.
(7) 3-(Imidazol-4-yl)-2-oxopropyl phosphate <=> L-Histidinol phosphate. L-Histidinol phosphate + 2-Oxoglutarate <=> 3-(Imidazol-4-yl)-2-oxopropyl phosphate + L-Glutamate (R03243, EC 2.6.1.9). Catalysed by histidinol-phosphate aminotransferase: KONIH1_19370.
(8) L-Histidinol phosphate => L-Histidinol. L-Histidinol phosphate + H2O <=> L-Histidinol + Orthophosphate (R03013, EC 3.1.3.15). Catalysed by imidazoleglycerol-phosphate dehydratase / histidinol-phosphatase: KONIH1_19375.
(9) L-Histidinol => L-Histidinal. L-Histidinol + NAD+ <=> L-Histidinal + NADH + H+ (R03012, EC 1.1.1.23). Catalysed by histidinol dehydrogenase: hisD (KONIH1_19365).
(10) L-Histidinal => L-Histidine. L-Histidinal + H2O + NAD+ <=> L-Histidine + NADH + H+ (R01163, EC 1.1.1.23). Catalysed by histidinol dehydrogenase: hisD.

## Reaction sequence 2
(1) L-Histidine => Urocanate. L-Histidine <=> Urocanate + Ammonia (R01168, EC 4.3.1.3). Catalysed by histidine ammonia-lyase: KONIH1_08915, KONIH1_05730.
(2) Urocanate => 4-Imidazolone-5-propanoate. 4-Imidazolone-5-propanoate <=> Urocanate + H2O (R02914, EC 4.2.1.49). Catalysed by urocanate hydratase: KONIH1_08910, KONIH1_05755.
(3) 4-Imidazolone-5-propanoate => N-Formimino-L-glutamate. 4-Imidazolone-5-propanoate + H2O <=> N-Formimino-L-glutamate (R02288, EC 3.5.2.7). Catalysed by imidazolonepropionase: KONIH1_08900, KONIH1_05765.
(4) N-Formimino-L-glutamate => N-Formyl-L-glutamate. N-Formimino-L-glutamate + H2O <=> N-Formyl-L-glutamate + Ammonia (R02286, EC 3.5.3.13). Catalysed by formimidoylglutamate deiminase: KONIH1_05715.
(5) N-Formyl-L-glutamate => L-Glutamate. N-Formyl-L-glutamate + H2O <=> Formate + L-Glutamate (R00525, EC 3.5.1.68). Catalysed by N-formylglutamate deformylase: KONIH1_05770.

The pathway described above: Histidine metabolism - Klebsiella oxytoca KONIH1
KEGG pathway kok00340
Class: Metabolism > Amino acid metabolism

## Modules complete in this genome
* Histidine biosynthesis, PRPP => histidine (M00026)
* Histidine degradation, histidine => N-formiminoglutamate => glutamate (M00045)
